XMP biosynthesis via de novo pathway in Siphonobacter curvatus

Class: Purine metabolism. Proteins placed by automatic annotation (unreviewed entries).

Sub-pathway: XMP from IMP
Step 1 of 1: IMP dehydrogenase (EC 1.1.1.205). Genes: guaB (C5O19_23665, A0A2S7IFB1)
  IMP + NAD(+) + H2O = XMP + NADH + H(+) [RHEA:11708]
